Taurine and hypotaurine metabolism - Lachnoclostridium phytofermentans
KEGG pathway cpy00430
Organism: Lachnoclostridium phytofermentans (Prokaryotes > Bacteria > Clostridia > Lachnoclostridium)
The steps and any description are KEGG's general ones. This genome's genes are matched to them by orthology.
Class: Metabolism > Metabolism of other amino acids

Phosphate acetyltransferase-acetate kinase pathway, acetyl-CoA => acetate (module M00579, complete in this genome)
Step 1: Acetyl-CoA <=> Acetyl phosphate. Acetyl-CoA + Orthophosphate <=> CoA + Acetyl phosphate (R00230, EC 2.3.1.8). Catalysed by phosphate acetyltransferase: Cphy_1326.
Step 2: Acetyl phosphate <=> Acetate. ATP + Acetate <=> ADP + Acetyl phosphate (R00315, EC 2.7.2.1). Catalysed by acetate kinase: Cphy_1327.

Modules complete in this genome
  Phosphate acetyltransferase-acetate kinase pathway, acetyl-CoA => acetate (M00579)
